A KEGG organism pathway
Organism: Glaesserella sp. 15-184 (Prokaryotes > Bacteria > other Gammaproteobacteria > Glaesserella)
The steps and any description are KEGG's general ones. This genome's genes are matched to them by orthology.
Only part of this genome's gene assignments is listed here.

## Reaction sequence 1
Step 1: Acetyl-CoA <=> Acetyl phosphate. Acetyl-CoA + Orthophosphate <=> CoA + Acetyl phosphate (R00230, EC 2.3.1.8). Catalysed by phosphate acetyltransferase: CJD39_03490.
Step 2: Acetyl phosphate <=> Acetate. ATP + Acetate <=> ADP + Acetyl phosphate (R00315, EC 2.7.2.1). Catalysed by acetate kinase: CJD39_03485, CJD39_10290.

## Further reactions
- Acetyl-CoA => Malonyl-CoA. ATP + Acetyl-CoA + HCO3- <=> ADP + Orthophosphate + Malonyl-CoA (R00742, EC 6.4.1.2). Catalysed by acetyl-CoA carboxylase, biotin carboxylase subunit: accC (CJD39_10440); acetyl-CoA carboxylase carboxyl transferase subunit alpha: CJD39_08610; acetyl-CoA carboxylase carboxyl transferase subunit beta: CJD39_03400; acetyl-CoA carboxylase biotin carboxyl carrier protein: accB (CJD39_10445).
- Succinate <=> Fumarate. Quinone + Succinate <=> Hydroquinone + Fumarate (R02164, EC 1.3.5.1). Catalysed by succinate dehydrogenase flavoprotein subunit: CJD39_07785; succinate dehydrogenase iron-sulfur subunit: CJD39_07780; succinate dehydrogenase subunit C: CJD39_07775; succinate dehydrogenase subunit D: CJD39_07770.
- Fumarate <=> (S)-Malate. (S)-Malate <=> Fumarate + H2O (R01082, EC 4.2.1.2). Catalysed by fumarate hydratase, class II: fumC (CJD39_09430).
- Phosphoenolpyruvate => Oxaloacetate. Orthophosphate + Oxaloacetate <=> H2O + Phosphoenolpyruvate + CO2 (R00345, EC 4.1.1.31). Catalysed by phosphoenolpyruvate carboxylase: CJD39_01730.
- Oxaloacetate => (S)-Malate. (S)-Malate + NAD+ <=> Oxaloacetate + NADH + H+ (R00342, EC 1.1.1.37). Catalysed by malate dehydrogenase: CJD39_06015.
- Succinate => Succinyl-CoA. ATP + Succinate + CoA <=> ADP + Orthophosphate + Succinyl-CoA (R00405, EC 6.2.1.5). Catalysed by succinyl-CoA synthetase alpha subunit: CJD39_02655; succinyl-CoA synthetase beta subunit: CJD39_02660.
- 10-Formyltetrahydrofolate => 5,10-Methenyltetrahydrofolate. 5,10-Methenyltetrahydrofolate + H2O <=> 10-Formyltetrahydrofolate + H+ (R01655, EC 3.5.4.9). Catalysed by methylenetetrahydrofolate dehydrogenase (NADP+) / methenyltetrahydrofolate cyclohydrolase: CJD39_02055.
- 5,10-Methenyltetrahydrofolate => 5,10-Methylenetetrahydrofolate. 5,10-Methylenetetrahydrofolate + NADP+ <=> 5,10-Methenyltetrahydrofolate + NADPH (R01220, EC 1.5.1.5). Catalysed by methylenetetrahydrofolate dehydrogenase (NADP+) / methenyltetrahydrofolate cyclohydrolase: CJD39_02055.
- 5,10-Methylenetetrahydrofolate => 5-Methyltetrahydrofolate. 5-Methyltetrahydrofolate + NAD+ <=> 5,10-Methylenetetrahydrofolate + NADH + H+ (R07168, EC 1.5.1.54). Catalysed by methylenetetrahydrofolate reductase (NADH): metF (CJD39_02795).

This pathway is Carbon fixation pathways in prokaryotes - Glaesserella sp. 15-184.
KEGG pathway gle00720
Class: Metabolism > Energy metabolism

## Modules complete in this genome
- Phosphate acetyltransferase-acetate kinase pathway, acetyl-CoA => acetate (M00579)
